Organism: Oryza barthii

Inferred computationally, by protein orthology, from the curated rice pathway; names of forms and residue numbers follow that pathway's proteins.

Steps in order:

(1) glutathione peroxidase
Inputs: H2O2 + 2 GSH
Outputs: GSSG + 2 H2O
Takes place in: cytosol
Catalyst: Glutathione peroxidase., glutathione peroxidase activity (EC 1.11.1.9)
Where:
  GSH = glutathionate(1-)
  GSSG = glutathione disulfide(2-)
  Glutathione peroxidase. = any of OBART03G17910, OBART06G05580, OBART04G21230, OBART02G26930, OBART11G09810
Next: step 2

(2) Glutathione-disulfide reductase
Inputs: GSSG + NADPH + H+
Outputs: 2 GSH + NADP+
Takes place in: cytosol
Catalyst: Glutathione-disulfide reductase., glutathione-disulfide reductase (NADPH) activity (EC 1.8.1.7)
Where:
  Glutathione-disulfide reductase. = any of OBART02G37000, OBART03G04710
Next: step 1

Members (7): OBART02G26930, OBART02G37000, OBART03G04710, OBART03G17910, OBART04G21230, OBART06G05580, OBART11G09810

These steps make up the pathway: Glutathione redox reactions I
Plant Reactome R-OBA-1119437

Parent pathway: Cofactor biosyntheses